A KEGG organism pathway
Organism: Pteronotus mesoamericanus (Parnell's mustached bat) (Eukaryotes > Animals > Mammals > Chiroptera)
Derived from the reference map by orthology, which does not show that the pathway is active here.

[Genes]
- SKP1 (129066684): S-phase kinase-associated protein 1 [K03094]
- 129076591: S-phase kinase-associated protein 1 [K03094]
- CSNK2B (129067313): casein kinase II subunit beta [K03115]
- MAX (129065957): protein max isoform X1 [K04453]
- EP300 (129077851): histone acetyltransferase p300 [K04498; EC 2.3.1.48]
- CREBBP (129083641): CREB-binding protein isoform X1 [K04498; EC 2.3.1.48]
- TFDP1 (129064762): transcription factor Dp-1 [K04683]
- HDAC2 (129067712): histone deacetylase 2 [K06067; EC 3.5.1.98]
- HDAC1 (129069270): histone deacetylase 1 [K06067; EC 3.5.1.98]
- 129065320: ubiquitin-conjugating enzyme E2 D [K06689; EC 2.3.2.23]
- 129065325: ubiquitin-conjugating enzyme E2 D [K06689; EC 2.3.2.23]
- 129065379: ubiquitin-conjugating enzyme E2 D [K06689; EC 2.3.2.23]
- 129065380: ubiquitin-conjugating enzyme E2 D [K06689; EC 2.3.2.23]
- 129065381: ubiquitin-conjugating enzyme E2 D [K06689; EC 2.3.2.23]
- 129065382: ubiquitin-conjugating enzyme E2 D [K06689; EC 2.3.2.23]
- 129065383: ubiquitin-conjugating enzyme E2 D [K06689; EC 2.3.2.23]
- 129065384: ubiquitin-conjugating enzyme E2 D [K06689; EC 2.3.2.23]
- UBE2D2 (129066636): ubiquitin-conjugating enzyme E2 D2 [K06689; EC 2.3.2.23]
- UBE2D4 (129068939): ubiquitin-conjugating enzyme E2 D4 [K06689; EC 2.3.2.23]
- UBE2D1 (129069974): ubiquitin-conjugating enzyme E2 D1 [K06689; EC 2.3.2.23]
- 129071209: ubiquitin-conjugating enzyme E2 D [K06689; EC 2.3.2.23]
- 129074572: ubiquitin-conjugating enzyme E2 D [K06689; EC 2.3.2.23]
- UBE2D3 (129085319): ubiquitin-conjugating enzyme E2 D3 isoform X1 [K06689; EC 2.3.2.23]
- 129088420: ubiquitin-conjugating enzyme E2 D [K06689; EC 2.3.2.23]
- BAP1 (129088530): ubiquitin carboxyl-terminal hydrolase BAP1 isoform X1 [K08588; EC 3.4.19.12]
- YY1 (129066201): transcription factor YY [K09201]
- YY2 (129076939): transcription factor YY [K09201]
- 129065355: transcription factor E2F6 [K09390]
- E2F6 (129067572): transcription factor E2F6 [K09390]
- FOXK1 (129069671): forkhead box protein K [K09404]
- FOXK2 (129086482): forkhead box protein K [K09404]
- OGT (129071139): protein O-GlcNAc transferase [K09667; EC 2.4.1.255]
- KDM2A (129068540): F-box and leucine-rich repeat protein 10/11 [K10276; EC 1.14.11.27]
- KDM2B (129087353): F-box and leucine-rich repeat protein 10/11 [K10276; EC 1.14.11.27]
- RING1 (129067370): E3 ubiquitin-protein ligase RNF1/2 [K10695; EC 2.3.2.27]
- RNF2 (129081975): E3 ubiquitin-protein ligase RNF1/2 [K10695; EC 2.3.2.27]
- RBBP4 (129069279): histone-binding protein RBBP4 [K10752]
- EZH2 (129063401): histone-lysine N-methyltransferase EZH2 [K11430; EC 2.1.1.356]
- CBX4 (129086476): E3 SUMO-protein ligase CBX4 [K11452; EC 2.3.2.-]
- CBX7 (129077830): chromobox protein 7 [K11454]
- CBX8 (129086477): chromobox protein 8 [K11455]
- PHC1 (129085030): polyhomeotic-like protein 1 [K11456]
- PHC3 (129076229): polyhomeotic-like protein 3 [K11458]
- BMI1 (129086293): polycomb complex protein BMI-1 [K11459]
- PCGF2 (129086973): polycomb group RING finger protein 2 [K11460]
- SCMH1 (129069353): polycomb protein SCMH1 [K11461]
- EED (129072808): polycomb protein EED [K11462]
- SUZ12 (129070269): polycomb protein SUZ12 [K11463]
- SCML1 (129076922): sex comb on midleg-like protein 1 [K11464]
- SCML2 (129076978): sex comb on midleg-like protein 2 [K11465]
- PHF1 (129067381): PHD finger protein 1 [K11467]
- YAF2 (129084916): YY1-associated factor 2 [K11468]
- RYBP (129088201): RING1 and YY1-binding protein [K11469]
- PCGF6 (129077154): polycomb group RING finger protein 6 [K11470]
- ASXL2 (129067186): additional sex combs-like protein [K11471]
- ASXL1 (129070778): additional sex combs-like protein [K11471]
- ASXL3 (129078824): additional sex combs-like protein [K11471]
- JARID2 (129085492): protein Jumonji [K11478]
- AURKB (129072168): aurora kinase B [K11479; EC 2.7.11.1]
- MTF2 (129085710): metal regulatory transcription factor 2 [K11485]
- PHF19 (129079619): PHD finger protein 19 [K11486]
- PCGF1 (129086833): polycomb group RING finger protein 1 [K11487]
- PCGF3 (129077473): polycomb group RING finger protein 3 [K11488]
- PCGF5 (129070009): polycomb group RING finger protein 5 [K11489]
- RBBP7 (129076919): histone-binding protein RBBP7 [K11659]
- DCAF7 (129071587): DDB1- and CUL4-associated factor 7 [K11805]
- 129073208: ubiquitin carboxyl-terminal hydrolase 7 [K11838; EC 3.4.19.12]
- 129083299: ubiquitin carboxyl-terminal hydrolase 7-like [K11838; EC 3.4.19.12]
- USP45 (129067656): ubiquitin carboxyl-terminal hydrolase 45 [K11844; EC 3.4.19.12]
- USP16 (129074036): ubiquitin carboxyl-terminal hydrolase 16 isoform X1 [K11844; EC 3.4.19.12]
- TEX10 (129079391): testis-expressed protein 10 [K14827]
- WDR5B (129071707): COMPASS component SWD3 [K14963]
- WDR5 (129079538): COMPASS component SWD3 [K14963]
- HCFC1 (129074363): host cell factor 1 isoform X1 [K14966]
- EZH1 (129086995): histone-lysine N-methyltransferase EZH1 isoform X1 [K17451; EC 2.1.1.356]
- AEBP2 (129084990): zinc finger protein AEBP2 [K17452]
- AUTS2 (129083754): autism susceptibility gene 2 protein [K23214]
- BCOR (129065266): bcl-6 corepressor [K23215]
- MBD5 (129061834): methyl-CpG-binding domain protein 5 [K23219]
- MGA (129064335): MAX gene-associated protein [K23399]
- BCORL1 (129073365): BCL-6 corepressor-like protein 1 [K26199]
- FBRS (129078024): fibrosin-1 [K26253]
- EPOP (129086972): elongin BC and Polycomb repressive complex 2-associated protein [K26259]
- LCOR (129077076): ligand-dependent corepressor [K26260]
- SFMBT2 (129087132): scm-like with four MBT domains protein [K26269]
- SFMBT1 (129088440): scm-like with four MBT domains protein [K26269]
- MBD6 (129075815): methyl-CpG-binding domain protein 6 [K26585]

The pathway described above: Polycomb repressive complex - Pteronotus mesoamericanus (Parnell's mustached bat)
KEGG pathway ppam03083
Class: Genetic Information Processing > Chromosome
